Organism: Sorghum bicolor
Source: MapMan bin assignment (PLAZA 5.0)

Genes assigned to this bin (2):
- LOC8065411 (CHD3-type chromatin-remodeling factor PICKLE)
- LOC8080707 (protein CHROMATIN REMODELING 4)

MapMan bin: Chromatin organisation > nucleosome remodeling > CHD chromatin remodeling activities > CHD3-type chromatin remodeling factor (PKL/PKR)
Identifier: 12.4.7.2
Parent bin: Chromatin organisation > nucleosome remodeling > CHD chromatin remodeling activities
